LPS lipid A biosynthesis in Paenibacillus dendrobii

Class: Bacterial outer membrane biogenesis. Proteins placed by automatic annotation (unreviewed entries).

Member: glucosamine-1-phosphate N-acetyltransferase (EC 2.3.1.157); UDP-N-acetylglucosamine diphosphorylase (EC 2.7.7.23). Genes: glmU (GRF59_28790, A0A7X3IP73)
  alpha-D-glucosamine 1-phosphate + acetyl-CoA = N-acetyl-alpha-D-glucosamine 1-phosphate + CoA + H(+) [RHEA:13725]
  N-acetyl-alpha-D-glucosamine 1-phosphate + UTP + H(+) = UDP-N-acetyl-alpha-D-glucosamine + diphosphate [RHEA:13509]
